Lanosterol biosynthesis in Trifolium medium

Class: Terpene metabolism. Proteins placed by automatic annotation (unreviewed entries).

Sub-pathway: lanosterol from farnesyl diphosphate
Step 2 of 3: squalene monooxygenase (EC 1.14.14.17). Genes: A2U01_0014891 (A0A392N295), A0A392NNB3, A0A392QLY5, A0A392QU01, A0A392RUG1, A0A392S4N9, A0A392TNS5
  squalene + reduced [NADPH--hemoprotein reductase] + O2 = (S)-2,3-epoxysqualene + oxidized [NADPH--hemoprotein reductase] + H2O + H(+) [RHEA:25282]

Not placed at a step:
Other members. Genes: A2U01_0028730 (A0A392P6H4)
